L-histidine degradation into L-glutamate in Paraburkholderia caffeinitolerans

Class: Amino-acid degradation. Proteins placed by automatic annotation (unreviewed entries).

Sub-pathway: N-formimidoyl-L-glutamate from L-histidine
Step 1 of 3: histidine ammonia-lyase (EC 4.3.1.3). Genes: hutH_3 (LMG28688_02016, A0A6J5FRI5)
  L-histidine = trans-urocanate + NH4(+) [RHEA:21232]
Step 3 of 3: imidazolonepropionase (EC 3.5.2.7). Genes: hutI (LMG28688_03452, A0A6J5G4Z5)
  4-imidazolone-5-propanoate + H2O = N-formimidoyl-L-glutamate [RHEA:23660]
